Gut microbiome atlas model msp_0531: Glycolysis / Gluconeogenesis
Organism: unclassified Muribaculaceae (metagenomic species pangenome msp_0531)
18 reactions.
The model file names no subsystems; reactions are grouped by the subsystem or pathway that their identifiers have in BiGG, VMH, KEGG or MetaCyc, so a group may be only a fragment of its pathway.

1. pyruvate:thiamin diphosphate acetaldehydetransferase (rxn00011), EC 1.2.4.1, 2.2.1.6, 4.1.1.1
   Pyruvate + TPP + H+ => CO2 + 2-Hydroxyethyl-ThPP  (cytosol)

2. ATP:oxaloacetate carboxy-lyase (transphosphorylating) (rxn00247), EC 4.1.1.49
   ATP + Oxaloacetate + H+ => ADP + CO2 + Phosphoenolpyruvate  (cytosol)

3. 2-Phospho-D-glycerate hydro-lyase (rxn00459), EC 4.2.1.11
   2-Phospho-D-glycerate <=> H2O + Phosphoenolpyruvate  (cytosol)

4. Ethanol:NAD+ oxidoreductase (rxn00543), EC 1.1.1.1, 1.1.1.71
   NAD + Ethanol <=> NADH + H+ + Acetaldehyde  (cytosol)

5. alpha-D-Glucose 1-phosphate 1,6-phosphomutase (rxn00704), EC 5.4.2.2, 5.4.2.5
   Glucose-1-phosphate <=> D-glucose-6-phosphate  (cytosol)

6. alpha-D-Glucose 6-phosphate ketol-isomerase (rxn01977), EC 5.1.3.15, 5.3.1.9
   D-glucose-6-phosphate <=> beta-D-Glucose 6-phosphate  (cytosol)

7. beta-D-Glucose 6-phosphate ketol-isomerase (rxn02380), EC 5.3.1.9
   beta-D-Glucose 6-phosphate <=> D-fructose-6-phosphate  (cytosol)

8. D-Glyceraldehyde-3-phosphate ketol-isomerase (rxn00747), EC 5.3.1.1
   Glyceraldehyde3-phosphate <=> Glycerone-phosphate  (cytosol)

9. D-Glyceraldehyde-3-phosphate:NAD+ oxidoreductase(phosphorylating) (rxn00781), EC 1.2.1.12, 1.2.1.13, 1.2.1.59
   NAD + Phosphate + Glyceraldehyde3-phosphate <=> NADH + 1,3-Bisphospho-D-glycerate  (cytosol)

10. ATP:3-phospho-D-glycerate 1-phosphotransferase (rxn01100), EC 2.7.2.3
   ADP + 1,3-Bisphospho-D-glycerate => ATP + H+ + 3-Phosphoglycerate  (cytosol)

11. 2-Phospho-D-glycerate 2,3-phosphomutase (rxn01106), EC 5.4.2.1, 5.4.2.4
   2-Phospho-D-glycerate <=> 3-Phosphoglycerate  (cytosol)

12. alpha-D-Glucose 1-epimerase (rxn01171), EC 5.1.3.3
   D-Glucose <=> beta-D-Glucose  (cytosol)

13. ATP:D-glucose 6-phosphotransferase (rxn01169), EC 2.7.1.1, 2.7.1.2
   ATP + beta-D-Glucose => ADP + beta-D-Glucose 6-phosphate  (cytosol)

14. Arbutin 6-phosphate glucohydrolase (rxn03481), EC 3.2.1.86
   H2O + Arbutin-6P => Quinol + beta-D-Glucose 6-phosphate  (cytosol)

15. Salicin 6-phosphate glucohydrolase (rxn03482), EC 3.2.1.86
   H2O + Salicin-6P => beta-D-Glucose 6-phosphate + Saligenin  (cytosol)

16. Protein-N(pai)-phosphohistidine:sugar N(pai)-phosphotransferase (rxn06231), EC 2.7.1.69
   D-Glucose + H+ + Protein N-pros-phosphohistidine => D-glucose-6-phosphate + Protein histidine  (cytosol)

17. pyruvate:ferredoxin 2-oxidoreductase (CoA-acetylating) (rxn13974), EC 1.2.7.1
   CoA + Pyruvate + 2 Oxidizedferredoxin => CO2 + Acetyl-CoA + 2 H+ + 2 Reducedferredoxin  (cytosol)

18. acetyl-CoA:enzyme N6-(dihydrolipoyl)lysine S-acetyltransferase (rxn01871), EC 2.3.1.12
   Acetyl-CoA + Dihydrolipoamide <=> CoA + S-Acetyldihydrolipoamide  (cytosol)